Organism: Levilactobacillus parabrevis ATCC 53295. Proteins placed by automatic annotation (unreviewed entries).

Member: ribonucleoside-diphosphate reductase (EC 1.17.4.1). Genes: FD07_GL001600 (A0A0R1H680), FD07_GL001601 (A0A0R1H6S9)
  a 2'-deoxyribonucleoside 5'-diphosphate + [thioredoxin]-disulfide + H2O = a ribonucleoside 5'-diphosphate + [thioredoxin]-dithiol [RHEA:23252]

Pathway: DNA replication (genetic information processing) in Levilactobacillus parabrevis ATCC 53295.
